One subsystem of EMBL GEMs Clostridium hydrogeniformans DSM 21757, a genome-scale metabolic model of Clostridium hydrogeniformans DSM 21757: 10 reactions and 13 genes.
The model file names no subsystems; reactions are grouped by the subsystem or pathway that their identifiers have in BiGG, VMH, KEGG or MetaCyc, so a group may be only a fragment of its pathway.

1. Aspartate kinase, EC 2.7.2.4
   L-Aspartate + ATP ⇌ 4-Phospho-L-aspartate + ADP  (cytosol)
   Genes: WP_027634233.1

2. Homoserine dehydrogenase (NADPH), EC 1.1.1.3
   L-Homoserine + NADP+ ⇌ L-Aspartate 4-semialdehyde + H+ + NADPH  (cytosol)
   Genes: WP_051623490.1

3. Dihydrodipicolinate synthase
   L-Aspartate 4-semialdehyde + Pyruvate → 2,3-Dihydrodipicolinate + H+ + 2 H2O  (cytosol)
   Genes: WP_027631748.1 or WP_027632118.1

4. Dihydrodipicolinate reductase (NADPH), EC 1.3.1.26
   2,3-Dihydrodipicolinate + H+ + NADPH → NADP+ + 2,3,4,5-Tetrahydrodipicolinate  (cytosol)
   Genes: WP_027632117.1

5. Tetrahydrodipicolinate succinylase, EC 2.3.1.117
   H2O + Succinyl-CoA + 2,3,4,5-Tetrahydrodipicolinate → CoA + N-Succinyl-2-L-amino-6-oxoheptanedioate  (cytosol)
   Genes: WP_027632113.1

6. Succinyldiaminopimelate transaminase, EC 2.6.1.17
   2-Oxoglutarate + N-Succinyl-LL-2,6-diaminoheptanedioate ⇌ L-Glutamate + N-Succinyl-2-L-amino-6-oxoheptanedioate  (cytosol)
   Genes: WP_027634159.1

7. Succinyl-diaminopimelate desuccinylase, EC 3.5.1.18
   H2O + N-Succinyl-LL-2,6-diaminoheptanedioate → LL-2,6-Diaminoheptanedioate + Succinate  (cytosol)
   Genes: WP_027631650.1 or WP_034849082.1

8. Diaminopimelate epimerase, EC 5.1.1.7
   LL-2,6-Diaminoheptanedioate ⇌ Meso-2,6-Diaminoheptanedioate  (cytosol)
   Genes: WP_027632887.1

9. Diaminopimelate decarboxylase, EC 4.1.1.20
   Meso-2,6-Diaminoheptanedioate + H+ → CO2 + L-Lysine  (cytosol)
   Genes: WP_027631674.1

10. Lysine decarboxylase, EC 4.1.1.18
   H+ + L-Lysine → 1,5-Diaminopentane + CO2  (cytosol)
   Genes: WP_027633519.1 or WP_027634285.1

Subsystem: Threonine and Lysine Metabolism